Organism: Nicotiana tabacum. Proteins placed by automatic annotation (unreviewed entries).

Sub-pathway: N(2)-acetyl-L-ornithine from L-glutamate
Step 1 of 4: amino-acid N-acetyltransferase (EC 2.3.1.1). Genes: LOC107769266 (A0A1S3XVJ1), LOC107774310 (A0A1S3YB11), LOC107822218 (A0A1S4CSH6)
  L-glutamate + acetyl-CoA = N-acetyl-L-glutamate + CoA + H(+) [RHEA:24292]
Step 1 of 4: amino-acid N-acetyltransferase (EC 2.3.1.1); glutamate N-acetyltransferase (EC 2.3.1.35). Genes: LOC107783830 (A0A1S3Z790)
  L-glutamate + acetyl-CoA = N-acetyl-L-glutamate + CoA + H(+) [RHEA:24292]
  N(2)-acetyl-L-ornithine + L-glutamate = N-acetyl-L-glutamate + L-ornithine [RHEA:15349]
Step 3 of 4: N-acetyl-gamma-glutamyl-phosphate reductase (EC 1.2.1.38). Genes: MC118 (A7WPL0), LOC107782621 (A0A1S3Z3R3)
  N-acetyl-L-glutamate 5-semialdehyde + phosphate + NADP(+) = N-acetyl-L-glutamyl 5-phosphate + NADPH + H(+) [RHEA:21588]
Step 4 of 4: acetylornithine transaminase (EC 2.6.1.11). Genes: LOC107788032 (A0A1S3ZLM2), LOC107817050 (A0A1S4CAZ7)
  N(2)-acetyl-L-ornithine + 2-oxoglutarate = N-acetyl-L-glutamate 5-semialdehyde + L-glutamate [RHEA:18049]

Not placed at a step:
Other members. Genes: W8R6U0, LOC107784999 (A0A1S3ZBD7)

Pathway: L-arginine biosynthesis (amino-acid biosynthesis) in Nicotiana tabacum.
